Alpha-ribazole biosynthesis in Furfurilactobacillus siliginis

Class: Nucleoside biosynthesis. Proteins placed by automatic annotation (unreviewed entries).

Sub-pathway: alpha-ribazole from 5,6-dimethylbenzimidazole
Step 1 of 2: nicotinate-nucleotide--dimethylbenzimidazole phosphoribosyltransferase (EC 2.4.2.21). Genes: IV55_GL001158 (A0A0R2L4E3)
  5,6-dimethylbenzimidazole + nicotinate beta-D-ribonucleotide = alpha-ribazole 5'-phosphate + nicotinate + H(+) [RHEA:11196]
